Pathway: Monobactam biosynthesis - Glutamicibacter ectropisis
KEGG pathway gey00261
Organism: Glutamicibacter ectropisis (Prokaryotes > Bacteria > Actinomycetota > Glutamicibacter)
Genes are placed on KEGG's reference pathway by orthology. The organism may not use every step.
Only part of this genome's gene assignments is listed here.
Class: Metabolism > Biosynthesis of other secondary metabolites

## Reactions
- L-Aspartate => 4-Phospho-L-aspartate. ATP + L-Aspartate <=> ADP + 4-Phospho-L-aspartate (R00480, EC 2.7.2.4). Catalysed by aspartate kinase: QMQ05_01865.
- Sulfate => Adenylyl sulfate. ATP + Sulfate <=> Diphosphate + Adenylyl sulfate (R00529, EC 2.7.7.4). Catalysed by sulfate adenylyltransferase subunit 2: cysD (QMQ05_09075).
- (2S,4S)-4-Hydroxy-2,3,4,5-tetrahydrodipicolinate => 2,3,4,5-Tetrahydrodipicolinate. 2,3,4,5-Tetrahydrodipicolinate + NAD+ + H2O <=> (2S,4S)-4-Hydroxy-2,3,4,5-tetrahydrodipicolinate + NADH + H+ (R04198, EC 1.17.1.8). Catalysed by 4-hydroxy-tetrahydrodipicolinate reductase: dapB (QMQ05_04975).
- (2S,4S)-4-Hydroxy-2,3,4,5-tetrahydrodipicolinate => 2,3,4,5-Tetrahydrodipicolinate. 2,3,4,5-Tetrahydrodipicolinate + NADP+ + H2O <=> (2S,4S)-4-Hydroxy-2,3,4,5-tetrahydrodipicolinate + NADPH + H+ (R04199, EC 1.17.1.8). Catalysed by 4-hydroxy-tetrahydrodipicolinate reductase: dapB.

## Other genes on the map
- asd (QMQ05_11815): aspartate-semialdehyde dehydrogenase [K00133; EC 1.2.1.11]
